Siroheme biosynthesis in Acidianus ambivalens

Class: Porphyrin-containing compound metabolism. Proteins placed by automatic annotation (unreviewed entries).

Other members. Genes: D1866_10860 (A0A650CX09)
